A KEGG organism pathway
Organism: Selenomonas ruminantium subsp. lactilytica (Prokaryotes > Bacteria > other Bacillota > Selenomonas)
The steps and any description are KEGG's general ones. This genome's genes are matched to them by orthology.

## Reaction sequence 1 (genes listed for only part of it)
Step 1: 2-Oxoglutarate + Enzyme N6-(lipoyl)lysine => [Dihydrolipoyllysine-residue succinyltransferase] S-succinyldihydrolipoyllysine. Reaction R00621 then R03316 or R01700. No gene is listed for this step.
Step 2: [Dihydrolipoyllysine-residue succinyltransferase] S-succinyldihydrolipoyllysine <=> Succinyl-CoA + Enzyme N6-(dihydrolipoyl)lysine. Reaction R02570. No gene is listed for this step.
Step 3: Enzyme N6-(dihydrolipoyl)lysine <=> Enzyme N6-(lipoyl)lysine. Reaction R07618. No gene is listed for this step.
  Alternative to steps 1-2: 2-Oxoglutarate <=> Succinyl-CoA. 2 Reduced ferredoxin + Succinyl-CoA + CO2 + 2 H+ <=> 2 Oxidized ferredoxin + 2-Oxoglutarate + CoA (R01197, EC 1.2.7.11, 1.2.7.3). Catalysed by 2-oxoglutarate/2-oxoacid ferredoxin oxidoreductase subunit alpha: korA (SELR_02100); 2-oxoglutarate/2-oxoacid ferredoxin oxidoreductase subunit beta: korB (SELR_02110); 2-oxoglutarate ferredoxin oxidoreductase subunit gamma: korC (SELR_02120).
Step 4: Succinyl-CoA <=> Succinate. ATP + Succinate + CoA <=> ADP + Orthophosphate + Succinyl-CoA (R00405, EC 6.2.1.5). Catalysed by succinyl-CoA synthetase alpha subunit: sucD (SELR_01500); succinyl-CoA synthetase beta subunit: sucC (SELR_01490). Alternatively: Succinyl-CoA + Acetate <=> Acetyl-CoA + Succinate (R10343, EC 2.8.3.18). Catalysed by succinyl-CoA:acetate CoA-transferase: SELR_15680.
Step 5: Succinate <=> Fumarate. Quinone + Succinate <=> Hydroquinone + Fumarate (R02164, EC 1.3.5.1). Catalysed by succinate dehydrogenase flavoprotein subunit: sdhA (SELR_05140); succinate dehydrogenase iron-sulfur subunit: sdhB (SELR_05150), frdB (SELR_17680); succinate dehydrogenase cytochrome b subunit: sdhC (SELR_05130), sdhC (SELR_17670).
Step 6: Fumarate <=> (S)-Malate. (S)-Malate <=> Fumarate + H2O (R01082, EC 4.2.1.2). Catalysed by fumarate hydratase subunit alpha: fumA (SELR_05110); fumarate hydratase subunit beta: fumB (SELR_05120).
Step 7: (S)-Malate <=> Oxaloacetate. (S)-Malate + NAD+ <=> Oxaloacetate + NADH + H+ (R00342, EC 1.1.1.37). Catalysed by malate dehydrogenase: mdh (SELR_19080).

## Further reactions
  Pyruvate <=> Acetyl-CoA. 2 Reduced ferredoxin + Acetyl-CoA + CO2 + 2 H+ <=> 2 Oxidized ferredoxin + Pyruvate + CoA (R01196, EC 1.2.7.1, 1.2.7.11). Catalysed by 2-oxoglutarate/2-oxoacid ferredoxin oxidoreductase subunit alpha: korA; 2-oxoglutarate/2-oxoacid ferredoxin oxidoreductase subunit beta: korB; pyruvate-ferredoxin/flavodoxin oxidoreductase: nifJ (SELR_20370).
  Oxaloacetate => Phosphoenolpyruvate. ATP + Oxaloacetate <=> ADP + Phosphoenolpyruvate + CO2 (R00341, EC 4.1.1.49). Catalysed by phosphoenolpyruvate carboxykinase (ATP): pckA (SELR_19570).

## Compounds on the reference map, across all species
Pyruvate; Acetyl-CoA; 2-Oxoglutarate; Oxaloacetate; Succinate; Thiamin diphosphate; Phosphoenolpyruvate; Succinyl-CoA; Fumarate; (S)-Malate; Citrate; Isocitrate; cis-Aconitate; 2-(alpha-Hydroxyethyl)thiamine diphosphate; Oxalosuccinate; 3-Carboxy-1-hydroxypropyl-ThPP; Enzyme N6-(lipoyl)lysine; Enzyme N6-(dihydrolipoyl)lysine; [Dihydrolipoyllysine-residue succinyltransferase] S-succinyldihydrolipoyllysine; [Dihydrolipoyllysine-residue acetyltransferase] S-acetyldihydrolipoyllysine

The pathway described above: Citrate cycle (TCA cycle) - Selenomonas ruminantium subsp. lactilytica
KEGG pathway sri00020
Class: Metabolism > Carbohydrate metabolism

The citrate cycle (TCA cycle, Krebs cycle) is an important aerobic pathway for the final steps of the oxidation of carbohydrates and fatty acids. The cycle starts with acetyl-CoA, the activated form of acetate, derived from glycolysis and pyruvate oxidation for carbohydrates and from beta oxidation of fatty acids. The two-carbon acetyl group in acetyl-CoA is transferred to the four-carbon compound of oxaloacetate to form the six-carbon compound of citrate. In a series of reactions two carbons in citrate are oxidized to CO2 and the reaction pathway supplies NADH for use in the oxidative phosphorylation and other metabolic processes. The pathway also supplies important precursor metabolites including 2-oxoglutarate. At the end of the cycle the remaining four-carbon part is transformed back to oxaloacetate. According to the genome sequence data, many organisms seem to lack genes for the full cycle, but contain genes for specific segments.

## Modules complete in this genome
  Citrate cycle, second carbon oxidation, 2-oxoglutarate => oxaloacetate (M00011)
  Gluconeogenesis, oxaloacetate => fructose-6P (M00003)
  Pyruvate oxidation, pyruvate => acetyl-CoA (M00307)

## Related pathways
  Glycolysis / Gluconeogenesis; Ascorbate and aldarate metabolism; Fatty acid biosynthesis; Oxidative phosphorylation; Arginine biosynthesis; Alanine, aspartate and glutamate metabolism; Valine, leucine and isoleucine degradation; Tyrosine metabolism; D-Amino acid metabolism; Glyoxylate and dicarboxylate metabolism
